# Teichoic acid biosynthesis - Candidatus Xianfuyuplasma coldseepsis
KEGG pathway xcl00552
Organism: Candidatus Xianfuyuplasma coldseepsis (Prokaryotes > Bacteria > Mycoplasmatota > Xianfuyuplasma)
Projected from a reference pathway through KEGG orthologs, so not all of it need apply to this organism.
Class: Metabolism > Glycan biosynthesis and metabolism

[Reactions]
di-trans,poly-cis-Undecaprenyl diphosphate => di-trans,poly-cis-Undecaprenyl phosphate. di-trans,poly-cis-Undecaprenyl diphosphate + H2O <=> di-trans,poly-cis-Undecaprenyl phosphate + Orthophosphate (R05627, EC 3.6.1.27). Catalysed by undecaprenyl-diphosphatase: G4Z02_02405.
UDP-D-glucose + 1,2-Diacyl-sn-glycerol => alpha-Glc-DAG. UDP-D-glucose + 1,2-Diacyl-sn-glycerol <=> UDP + alpha-Glc-DAG (R12902, EC 2.4.1.337). Catalysed by 1,2-diacylglycerol 3-alpha-glucosyltransferase: G4Z02_03065.
